Organism: Thermoflexus hugenholtzii, genome GCF_018771565.1 (Chloroflexota); 2 of 6 orthologous groups of one pathway present.

- PpsA, Phosphoenolpyruvate synthase/pyruvate phosphate dikinase (COG0574; EC 2.7.9.1;EC 2.7.9.2): KNN16_RS02555 (WP_303898567.1, 782 aa), KNN16_RS04900 (WP_303899454.1, 982 aa)
- SuhB, Archaeal fructose-1,6-bisphosphatase (COG0483; EC 3.1.3.11): KNN16_RS00795 (WP_299283348.1, 271 aa), KNN16_RS14060 (WP_299283667.1, 268 aa)
Not found in this genome: PckA (COG1866), PckG (COG1274), Fbp (COG0158), FbpC (COG3855)

Pathway or system: Gluconeogenesis.
